# Zpz_sc00079.1.g00330.1.sm.mkhc targets (part 6 of 6)

Organism: Zoysia pacifica
Source: PlantRegMap
Method: promoter motif matches that lie in conserved elements or pass the FunTFBS conservation filter

Targets with a motif in a conserved element, continued:
Zpz_sc02613.1.g00020.1.am.mk, Zpz_sc02613.1.g00090.1.am.mk, Zpz_sc02617.1.g00050.1.sm.mk, Zpz_sc02620.1.g00010.1.sm.mk, Zpz_sc02620.1.g00030.1.sm.mkhc, Zpz_sc02620.1.g00050.1.sm.mk, Zpz_sc02620.1.g00060.1.sm.mkhc, Zpz_sc02621.1.g00110.1.am.mk, Zpz_sc02625.1.g00010.1.sm.mkhc, Zpz_sc02625.1.g00050.1.sm.mkhc, Zpz_sc02625.1.g00060.1.am.mk, Zpz_sc02627.1.g00120.1.am.mkhc, Zpz_sc02628.1.g00020.1.sm.mk, Zpz_sc02629.1.g00030.1.sm.mkhc, Zpz_sc02629.1.g00070.1.sm.mkhc, Zpz_sc02633.1.g00040.1.sm.mkhc, Zpz_sc02633.1.g00050.1.sm.mk, Zpz_sc02636.1.g00080.1.sm.mkhc, Zpz_sc02647.1.g00110.1.sm.mkhc, Zpz_sc02647.1.g00120.1.sm.mk, Zpz_sc02658.1.g00060.1.sm.mkhc, Zpz_sc02664.1.g00020.1.sm.mk, Zpz_sc02664.1.g00060.1.am.mk, Zpz_sc02670.1.g00040.1.sm.mkhc, Zpz_sc02676.1.g00010.1.am.mk,
Zpz_sc02676.1.g00030.1.am.mk, Zpz_sc02676.1.g00060.1.am.mkhc, Zpz_sc02676.1.g00070.1.sm.mk, Zpz_sc02676.1.g00130.1.sm.mkhc, Zpz_sc02677.1.g00030.1.am.mkhc, Zpz_sc02677.1.g00050.1.am.mk, Zpz_sc02677.1.g00060.1.sm.mkhc, Zpz_sc02678.1.g00010.1.sm.mkhc, Zpz_sc02678.1.g00090.1.sm.mk, Zpz_sc02679.1.g00050.1.am.mk, Zpz_sc02679.1.g00060.1.am.mk, Zpz_sc02679.1.g00090.1.am.mk, Zpz_sc02679.1.g00100.1.sm.mk, Zpz_sc02680.1.g00110.1.am.mk, Zpz_sc02681.1.g00070.1.sm.mkhc, Zpz_sc02688.1.g00010.1.am.mk, Zpz_sc02688.1.g00050.1.sm.mk, Zpz_sc02688.1.g00060.1.am.mk, Zpz_sc02688.1.g00070.1.sm.mkhc, Zpz_sc02693.1.g00100.1.sm.mk, Zpz_sc02695.1.g00040.1.am.mk, Zpz_sc02704.1.g00020.1.am.mkhc, Zpz_sc02705.1.g00060.1.am.mk, Zpz_sc02705.1.g00110.1.sm.mk, Zpz_sc02706.1.g00030.1.am.mk,
Zpz_sc02706.1.g00040.1.sm.mkhc, Zpz_sc02708.1.g00050.1.sm.mkhc, Zpz_sc02709.1.g00030.1.sm.mkhc, Zpz_sc02710.1.g00060.1.am.mk, Zpz_sc02716.1.g00030.1.sm.mk, Zpz_sc02716.1.g00100.1.am.mk, Zpz_sc02717.1.g00030.1.sm.mkhc, Zpz_sc02717.1.g00100.1.am.mk, Zpz_sc02720.1.g00050.1.sm.mk, Zpz_sc02720.1.g00080.1.am.mk, Zpz_sc02720.1.g00090.1.am.mk, Zpz_sc02722.1.g00030.1.am.mkhc, Zpz_sc02731.1.g00040.1.am.mk, Zpz_sc02731.1.g00050.1.sm.mkhc, Zpz_sc02734.1.g00070.1.am.mk, Zpz_sc02734.1.g00080.1.am.mk, Zpz_sc02735.1.g00050.1.am.mkhc, Zpz_sc02741.1.g00030.1.am.mk, Zpz_sc02741.1.g00040.1.sm.mkhc, Zpz_sc02741.1.g00060.1.sm.mkhc, Zpz_sc02747.1.g00060.1.am.mk, Zpz_sc02757.1.g00030.1.sm.mk, Zpz_sc02758.1.g00040.1.sm.mkhc, Zpz_sc02761.1.g00030.1.sm.mkhc, Zpz_sc02763.1.g00030.1.sm.mkhc,
Zpz_sc02764.1.g00030.1.am.mk, Zpz_sc02765.1.g00030.1.sm.mkhc, Zpz_sc02768.1.g00040.1.am.mkhc, Zpz_sc02769.1.g00020.1.sm.mk, Zpz_sc02770.1.g00020.1.am.mk, Zpz_sc02770.1.g00030.1.am.mk, Zpz_sc02770.1.g00070.1.sm.mkhc, Zpz_sc02770.1.g00100.1.am.mk, Zpz_sc02772.1.g00010.1.sm.mkhc, Zpz_sc02772.1.g00030.1.sm.mkhc, Zpz_sc02774.1.g00010.1.am.mk, Zpz_sc02775.1.g00030.1.sm.mkhc, Zpz_sc02777.1.g00030.1.am.mk, Zpz_sc02777.1.g00040.1.sm.mkhc, Zpz_sc02779.1.g00060.1.sm.mkhc, Zpz_sc02779.1.g00070.1.am.mk, Zpz_sc02780.1.g00010.1.sm.mk, Zpz_sc02780.1.g00030.1.am.mk, Zpz_sc02782.1.g00060.1.am.mk, Zpz_sc02785.1.g00030.1.am.mk, Zpz_sc02786.1.g00040.1.sm.mk, Zpz_sc02788.1.g00050.1.sm.mkhc, Zpz_sc02790.1.g00040.1.sm.mk, Zpz_sc02791.1.g00010.1.am.mk, Zpz_sc02791.1.g00020.1.sm.mk,
Zpz_sc02794.1.g00070.1.am.mk, Zpz_sc02796.1.g00120.1.sm.mk, Zpz_sc02797.1.g00010.1.am.mk, Zpz_sc02799.1.g00010.1.sm.mkhc, Zpz_sc02800.1.g00060.1.sm.mkhc, Zpz_sc02804.1.g00160.1.sm.mkhc, Zpz_sc02806.1.g00010.1.am.mk, Zpz_sc02812.1.g00070.1.sm.mkhc, Zpz_sc02813.1.g00080.1.sm.mkhc, Zpz_sc02814.1.g00070.1.sm.mk, Zpz_sc02816.1.g00030.1.sm.mkhc, Zpz_sc02816.1.g00040.1.sm.mkhc, Zpz_sc02816.1.g00060.1.am.mk, Zpz_sc02826.1.g00020.1.sm.mkhc, Zpz_sc02833.1.g00050.1.sm.mkhc, Zpz_sc02834.1.g00020.1.sm.mkhc, Zpz_sc02834.1.g00060.1.sm.mk, Zpz_sc02835.1.g00020.1.sm.mkhc, Zpz_sc02837.1.g00040.1.sm.mkhc, Zpz_sc02837.1.g00070.1.sm.mkhc, Zpz_sc02837.1.g00090.1.sm.mk, Zpz_sc02839.1.g00080.1.sm.mkhc, Zpz_sc02840.1.g00020.1.am.mkhc, Zpz_sc02840.1.g00030.1.am.mk, Zpz_sc02842.1.g00070.1.am.mk,
Zpz_sc02842.1.g00080.1.es.mkhc, Zpz_sc02842.1.g00120.1.sm.mk, Zpz_sc02848.1.g00020.1.sm.mkhc, Zpz_sc02854.1.g00030.1.sm.mkhc, Zpz_sc02856.1.g00010.1.am.mk, Zpz_sc02862.1.g00020.1.sm.mk, Zpz_sc02863.1.g00060.1.am.mk, Zpz_sc02865.1.g00070.1.am.mk, Zpz_sc02866.1.g00050.1.sm.mkhc, Zpz_sc02867.1.g00030.1.am.mk, Zpz_sc02874.1.g00060.1.sm.mkhc, Zpz_sc02882.1.g00020.1.am.mk, Zpz_sc02887.1.g00050.1.am.mk, Zpz_sc02890.1.g00050.1.sm.mk, Zpz_sc02891.1.g00030.1.sm.mkhc, Zpz_sc02891.1.g00100.1.am.mkhc, Zpz_sc02893.1.g00020.1.sm.mkhc, Zpz_sc02895.1.g00070.1.sm.mk, Zpz_sc02896.1.g00010.1.am.mk, Zpz_sc02898.1.g00050.1.am.mk, Zpz_sc02902.1.g00020.1.am.mk, Zpz_sc02902.1.g00030.1.am.mk, Zpz_sc02902.1.g00100.1.sm.mk, Zpz_sc02904.1.g00060.1.es.mkhc, Zpz_sc02905.1.g00050.1.sm.mk,
Zpz_sc02908.1.g00020.1.sm.mkhc, Zpz_sc02913.1.g00050.1.sm.mkhc, Zpz_sc02913.1.g00060.1.am.mk, Zpz_sc02916.1.g00010.1.sm.mk, Zpz_sc02916.1.g00020.1.am.mk, Zpz_sc02919.1.g00100.1.am.mk, Zpz_sc02922.1.g00050.1.am.mk, Zpz_sc02932.1.g00050.1.sm.mkhc, Zpz_sc02934.1.g00090.1.am.mkhc, Zpz_sc02946.1.g00020.1.am.mk, Zpz_sc02947.1.g00030.1.sm.mk, Zpz_sc02947.1.g00110.1.sm.mk, Zpz_sc02953.1.g00040.1.sm.mkhc, Zpz_sc02953.1.g00050.1.am.mk, Zpz_sc02955.1.g00100.1.am.mk, Zpz_sc02958.1.g00010.1.sm.mkhc, Zpz_sc02958.1.g00080.1.sm.mk, Zpz_sc02964.1.g00020.1.am.mk, Zpz_sc02964.1.g00030.1.sm.mkhc, Zpz_sc02964.1.g00110.1.sm.mk, Zpz_sc02966.1.g00030.1.es.mkhc, Zpz_sc02967.1.g00020.1.sm.mkhc, Zpz_sc02967.1.g00040.1.sm.mk, Zpz_sc02968.1.g00080.1.am.mk, Zpz_sc02977.1.g00010.1.sm.mkhc,
Zpz_sc02978.1.g00070.1.am.mk, Zpz_sc02978.1.g00080.1.am.mkhc, Zpz_sc02980.1.g00040.1.am.mk, Zpz_sc02982.1.g00020.1.sm.mkhc, Zpz_sc02985.1.g00040.1.am.mk, Zpz_sc02986.1.g00010.1.sm.mk, Zpz_sc02996.1.g00070.1.am.mkhc, Zpz_sc02997.1.g00040.1.sm.mkhc, Zpz_sc02997.1.g00050.1.sm.mkhc, Zpz_sc02998.1.g00030.1.am.mk, Zpz_sc02998.1.g00040.1.am.mk, Zpz_sc03007.1.g00070.1.sm.mkhc, Zpz_sc03007.1.g00120.1.am.mk, Zpz_sc03010.1.g00040.1.sm.mkhc, Zpz_sc03010.1.g00050.1.am.mkhc, Zpz_sc03013.1.g00020.1.sm.mkhc, Zpz_sc03016.1.g00040.1.am.mk, Zpz_sc03021.1.g00050.1.sm.mk, Zpz_sc03023.1.g00030.1.am.mk, Zpz_sc03024.1.g00100.1.sm.mk, Zpz_sc03028.1.g00020.1.sm.mkhc, Zpz_sc03028.1.g00080.1.am.mkhc, Zpz_sc03030.1.g00050.1.sm.mkhc, Zpz_sc03032.1.g00060.1.am.mk, Zpz_sc03032.1.g00070.1.sm.mk,
Zpz_sc03037.1.g00010.1.sm.mkhc, Zpz_sc03041.1.g00060.1.sm.mkhc, Zpz_sc03047.1.g00040.1.sm.mk, Zpz_sc03047.1.g00080.1.sm.mk, Zpz_sc03048.1.g00030.1.am.mk, Zpz_sc03049.1.g00020.1.sm.mkhc, Zpz_sc03052.1.g00030.1.sm.mkhc, Zpz_sc03052.1.g00050.1.sm.mkhc, Zpz_sc03052.1.g00060.1.am.mkhc, Zpz_sc03054.1.g00040.1.sm.mkhc, Zpz_sc03055.1.g00120.1.am.mk, Zpz_sc03057.1.g00020.1.sm.mkhc, Zpz_sc03059.1.g00050.1.sm.mkhc, Zpz_sc03059.1.g00060.1.am.mk, Zpz_sc03060.1.g00070.1.sm.mkhc, Zpz_sc03060.1.g00080.1.am.mk, Zpz_sc03060.1.g00090.1.am.mk, Zpz_sc03061.1.g00060.1.sm.mkhc, Zpz_sc03062.1.g00030.1.sm.mk, Zpz_sc03062.1.g00040.1.sm.mkhc, Zpz_sc03067.1.g00030.1.am.mk, Zpz_sc03067.1.g00050.1.sm.mkhc, Zpz_sc03070.1.g00020.1.sm.mkhc, Zpz_sc03070.1.g00030.1.am.mk, Zpz_sc03070.1.g00070.1.sm.mkhc,
Zpz_sc03074.1.g00020.1.sm.mkhc, Zpz_sc03083.1.g00050.1.sm.mk, Zpz_sc03084.1.g00010.1.sm.mk, Zpz_sc03084.1.g00020.1.sm.mkhc, Zpz_sc03085.1.g00070.1.am.mkhc, Zpz_sc03089.1.g00010.1.sm.mkhc, Zpz_sc03089.1.g00030.1.am.mk, Zpz_sc03089.1.g00050.1.sm.mkhc, Zpz_sc03090.1.g00040.1.sm.mk, Zpz_sc03098.1.g00050.1.am.mkhc, Zpz_sc03102.1.g00030.1.am.mkhc, Zpz_sc03103.1.g00080.1.sm.mkhc, Zpz_sc03108.1.g00030.1.am.mkhc, Zpz_sc03111.1.g00130.1.sm.mk, Zpz_sc03114.1.g00030.1.am.mkhc, Zpz_sc03114.1.g00040.1.am.mk, Zpz_sc03118.1.g00010.1.am.mk, Zpz_sc03118.1.g00050.1.sm.mk, Zpz_sc03125.1.g00030.1.sm.mk, Zpz_sc03136.1.g00050.1.sm.mkhc, Zpz_sc03136.1.g00110.1.sm.mkhc, Zpz_sc03136.1.g00120.1.sm.mk, Zpz_sc03147.1.g00060.1.sm.mkhc, Zpz_sc03148.1.g00040.1.am.mk, Zpz_sc03152.1.g00010.1.am.mk,
Zpz_sc03157.1.g00010.1.am.mk, Zpz_sc03161.1.g00070.1.sm.mk, Zpz_sc03162.1.g00030.1.sm.mkhc, Zpz_sc03170.1.g00020.1.am.mkhc, Zpz_sc03174.1.g00050.1.sm.mk, Zpz_sc03174.1.g00080.1.sm.mk, Zpz_sc03187.1.g00010.1.sm.mkhc, Zpz_sc03187.1.g00020.1.sm.mkhc, Zpz_sc03187.1.g00040.1.sm.mk, Zpz_sc03187.1.g00070.1.am.mkhc, Zpz_sc03188.1.g00050.1.am.mk, Zpz_sc03197.1.g00030.1.am.mk, Zpz_sc03199.1.g00020.1.sm.mk, Zpz_sc03199.1.g00100.1.sm.mkhc, Zpz_sc03200.1.g00030.1.sm.mkhc, Zpz_sc03202.1.g00050.1.sm.mk, Zpz_sc03202.1.g00060.1.sm.mkhc, Zpz_sc03202.1.g00080.1.sm.mk, Zpz_sc03203.1.g00030.1.sm.mk, Zpz_sc03203.1.g00040.1.sm.mkhc, Zpz_sc03204.1.g00060.1.am.mk, Zpz_sc03211.1.g00060.1.sm.mkhc, Zpz_sc03211.1.g00070.1.sm.mk, Zpz_sc03214.1.g00070.1.sm.mkhc, Zpz_sc03215.1.g00010.1.sm.mkhc,
Zpz_sc03215.1.g00020.1.am.mk, Zpz_sc03217.1.g00010.1.am.mk, Zpz_sc03217.1.g00020.1.am.mk, Zpz_sc03221.1.g00060.1.am.mk, Zpz_sc03228.1.g00050.1.sm.mk, Zpz_sc03228.1.g00060.1.sm.mkhc, Zpz_sc03229.1.g00080.1.am.mkhc, Zpz_sc03229.1.g00090.1.sm.mk, Zpz_sc03231.1.g00030.1.sm.mk, Zpz_sc03231.1.g00040.1.sm.mkhc, Zpz_sc03239.1.g00060.1.sm.mk, Zpz_sc03242.1.g00030.1.am.mk, Zpz_sc03244.1.g00070.1.am.mk, Zpz_sc03246.1.g00050.1.am.mk, Zpz_sc03246.1.g00060.1.am.mk, Zpz_sc03249.1.g00060.1.am.mk, Zpz_sc03253.1.g00040.1.sm.mk, Zpz_sc03255.1.g00010.1.am.mk, Zpz_sc03255.1.g00020.1.am.mk, Zpz_sc03256.1.g00030.1.am.mk, Zpz_sc03258.1.g00030.1.sm.mkhc, Zpz_sc03258.1.g00080.1.sm.mk, Zpz_sc03259.1.g00070.1.sm.mkhc, Zpz_sc03260.1.g00010.1.sm.mkhc, Zpz_sc03260.1.g00020.1.am.mk,
Zpz_sc03260.1.g00030.1.am.mkhc, Zpz_sc03262.1.g00030.1.sm.mkhc, Zpz_sc03262.1.g00050.1.sm.mkhc, Zpz_sc03262.1.g00070.1.sm.mk, Zpz_sc03263.1.g00060.1.sm.mkhc, Zpz_sc03269.1.g00040.1.am.mk, Zpz_sc03269.1.g00060.1.sm.mk, Zpz_sc03273.1.g00040.1.am.mk, Zpz_sc03273.1.g00050.1.sm.mkhc, Zpz_sc03275.1.g00020.1.sm.mk, Zpz_sc03275.1.g00050.1.sm.mkhc, Zpz_sc03278.1.g00030.1.am.mk, Zpz_sc03278.1.g00060.1.sm.mk, Zpz_sc03281.1.g00070.1.am.mk, Zpz_sc03287.1.g00040.1.sm.mk, Zpz_sc03295.1.g00010.1.sm.mk, Zpz_sc03298.1.g00020.1.am.mk, Zpz_sc03298.1.g00040.1.sm.mk, Zpz_sc03304.1.g00040.1.am.mk, Zpz_sc03305.1.g00050.1.sm.mk, Zpz_sc03307.1.g00050.1.am.mk, Zpz_sc03311.1.g00030.1.sm.mkhc, Zpz_sc03311.1.g00050.1.am.mk, Zpz_sc03312.1.g00020.1.am.mk, Zpz_sc03312.1.g00030.1.sm.mkhc,
Zpz_sc03315.1.g00020.1.sm.mkhc, Zpz_sc03319.1.g00010.1.am.mkhc, Zpz_sc03329.1.g00020.1.am.mk, Zpz_sc03330.1.g00040.1.sm.mkhc, Zpz_sc03337.1.g00030.1.sm.mkhc, Zpz_sc03337.1.g00060.1.sm.mkhc, Zpz_sc03341.1.g00040.1.am.mk, Zpz_sc03344.1.g00040.1.sm.mk, Zpz_sc03346.1.g00030.1.am.mk, Zpz_sc03349.1.g00030.1.am.mkhc, Zpz_sc03352.1.g00020.1.sm.mkhc, Zpz_sc03355.1.g00010.1.am.mk, Zpz_sc03363.1.g00030.1.am.mk, Zpz_sc03364.1.g00010.1.sm.mkhc, Zpz_sc03371.1.g00060.1.sm.mk, Zpz_sc03377.1.g00050.1.sm.mk, Zpz_sc03378.1.g00060.1.sm.mk, Zpz_sc03380.1.g00040.1.am.mk, Zpz_sc03383.1.g00010.1.am.mk, Zpz_sc03383.1.g00020.1.sm.mk, Zpz_sc03383.1.g00040.1.am.mkhc, Zpz_sc03383.1.g00050.1.sm.mk, Zpz_sc03384.1.g00010.1.am.mk, Zpz_sc03391.1.g00020.1.sm.mk, Zpz_sc03392.1.g00020.1.am.mkhc,
Zpz_sc03394.1.g00050.1.sm.mk, Zpz_sc03399.1.g00020.1.sm.mk, Zpz_sc03399.1.g00030.1.sm.mk, Zpz_sc03399.1.g00040.1.sm.mk, Zpz_sc03403.1.g00050.1.am.mk, Zpz_sc03404.1.g00020.1.am.mk, Zpz_sc03408.1.g00050.1.am.mk, Zpz_sc03408.1.g00060.1.sm.mk, Zpz_sc03412.1.g00010.1.am.mk, Zpz_sc03416.1.g00080.1.sm.mkhc, Zpz_sc03423.1.g00010.1.am.mk, Zpz_sc03424.1.g00010.1.sm.mkhc, Zpz_sc03437.1.g00010.1.sm.mkhc, Zpz_sc03448.1.g00020.1.sm.mkhc, Zpz_sc03448.1.g00070.1.sm.mkhc, Zpz_sc03448.1.g00090.1.sm.mk, Zpz_sc03449.1.g00020.1.am.mkhc, Zpz_sc03449.1.g00060.1.am.mk, Zpz_sc03452.1.g00020.1.sm.mk, Zpz_sc03455.1.g00060.1.am.mk, Zpz_sc03455.1.g00080.1.am.mk, Zpz_sc03466.1.g00010.1.sm.mk, Zpz_sc03467.1.g00060.1.am.mk, Zpz_sc03475.1.g00060.1.am.mkhc, Zpz_sc03477.1.g00060.1.sm.mk,
Zpz_sc03480.1.g00010.1.am.mk, Zpz_sc03480.1.g00020.1.sm.mk, Zpz_sc03480.1.g00060.1.sm.mkhc, Zpz_sc03488.1.g00030.1.sm.mkhc, Zpz_sc03492.1.g00020.1.sm.mkhc, Zpz_sc03496.1.g00060.1.sm.mkhc, Zpz_sc03500.1.g00030.1.sm.mkhc, Zpz_sc03501.1.g00050.1.sm.mk, Zpz_sc03507.1.g00020.1.am.mk, Zpz_sc03507.1.g00030.1.sm.mk, Zpz_sc03512.1.g00020.1.sm.mk, Zpz_sc03513.1.g00020.1.es.mkhc, Zpz_sc03520.1.g00030.1.am.mk, Zpz_sc03520.1.g00060.1.am.mk, Zpz_sc03523.1.g00090.1.sm.mk, Zpz_sc03533.1.g00030.1.sm.mk, Zpz_sc03534.1.g00060.1.sm.mk, Zpz_sc03534.1.g00090.1.sm.mkhc, Zpz_sc03538.1.g00030.1.sm.mk, Zpz_sc03538.1.g00040.1.sm.mk, Zpz_sc03540.1.g00040.1.am.mk, Zpz_sc03540.1.g00050.1.am.mk, Zpz_sc03541.1.g00010.1.am.mk, Zpz_sc03541.1.g00020.1.am.mk, Zpz_sc03543.1.g00060.1.sm.mkhc,
Zpz_sc03545.1.g00060.1.sm.mkhc, Zpz_sc03546.1.g00010.1.sm.mkhc, Zpz_sc03546.1.g00030.1.sm.mk, Zpz_sc03554.1.g00040.1.sm.mk, Zpz_sc03563.1.g00060.1.am.mk, Zpz_sc03564.1.g00020.1.am.mk, Zpz_sc03564.1.g00030.1.sm.mkhc, Zpz_sc03565.1.g00040.1.sm.mkhc, Zpz_sc03566.1.g00010.1.sm.mkhc, Zpz_sc03566.1.g00020.1.am.mk, Zpz_sc03569.1.g00010.1.am.mk, Zpz_sc03569.1.g00030.1.am.mk, Zpz_sc03573.1.g00070.1.sm.mkhc, Zpz_sc03574.1.g00010.1.am.mk, Zpz_sc03576.1.g00020.1.sm.mkhc, Zpz_sc03576.1.g00030.1.sm.mkhc, Zpz_sc03580.1.g00040.1.sm.mk, Zpz_sc03582.1.g00090.1.am.mk, Zpz_sc03582.1.g00100.1.am.mk, Zpz_sc03583.1.g00050.1.am.mk, Zpz_sc03583.1.g00060.1.am.mk, Zpz_sc03585.1.g00020.1.sm.mkhc, Zpz_sc03585.1.g00080.1.es.mkhc, Zpz_sc03587.1.g00010.1.sm.mk, Zpz_sc03594.1.g00010.1.am.mk,
Zpz_sc03594.1.g00030.1.am.mk, Zpz_sc03597.1.g00090.1.am.mk, Zpz_sc03601.1.g00050.1.am.mk, Zpz_sc03602.1.g00010.1.sm.mkhc, Zpz_sc03605.1.g00050.1.am.mk, Zpz_sc03613.1.g00020.1.sm.mk, Zpz_sc03613.1.g00050.1.am.mk, Zpz_sc03615.1.g00010.1.am.mk, Zpz_sc03621.1.g00050.1.sm.mk, Zpz_sc03623.1.g00020.1.am.mk, Zpz_sc03627.1.g00010.1.am.mk, Zpz_sc03627.1.g00020.1.sm.mkhc, Zpz_sc03627.1.g00030.1.am.mkhc, Zpz_sc03628.1.g00030.1.am.mkhc, Zpz_sc03628.1.g00040.1.am.mk, Zpz_sc03628.1.g00070.1.am.mk, Zpz_sc03632.1.g00050.1.sm.mk, Zpz_sc03638.1.g00030.1.sm.mkhc, Zpz_sc03640.1.g00040.1.sm.mk, Zpz_sc03640.1.g00060.1.sm.mkhc, Zpz_sc03640.1.g00070.1.sm.mk, Zpz_sc03649.1.g00030.1.am.mk, Zpz_sc03650.1.g00010.1.sm.mkhc, Zpz_sc03651.1.g00040.1.sm.mk, Zpz_sc03655.1.g00020.1.sm.mkhc,
Zpz_sc03660.1.g00030.1.sm.mk, Zpz_sc03660.1.g00040.1.sm.mk, Zpz_sc03662.1.g00030.1.sm.mkhc, Zpz_sc03665.1.g00040.1.sm.mkhc, Zpz_sc03668.1.g00080.1.am.mk, Zpz_sc03669.1.g00030.1.am.mkhc, Zpz_sc03672.1.g00010.1.sm.mk, Zpz_sc03673.1.g00040.1.am.mk, Zpz_sc03675.1.g00040.1.sm.mk, Zpz_sc03678.1.g00050.1.sm.mkhc, Zpz_sc03688.1.g00010.1.sm.mk, Zpz_sc03692.1.g00020.1.sm.mkhc, Zpz_sc03692.1.g00040.1.am.mk, Zpz_sc03698.1.g00010.1.sm.mkhc, Zpz_sc03699.1.g00060.1.am.mk, Zpz_sc03700.1.g00010.1.sm.mkhc, Zpz_sc03700.1.g00030.1.am.mk, Zpz_sc03705.1.g00020.1.sm.mkhc, Zpz_sc03706.1.g00020.1.sm.mk, Zpz_sc03711.1.g00060.1.sm.mk, Zpz_sc03711.1.g00070.1.sm.mkhc, Zpz_sc03722.1.g00010.1.am.mk, Zpz_sc03722.1.g00030.1.am.mk, Zpz_sc03727.1.g00010.1.sm.mkhc, Zpz_sc03728.1.g00040.1.am.mk,
Zpz_sc03731.1.g00040.1.am.mk, Zpz_sc03738.1.g00070.1.am.mk, Zpz_sc03745.1.g00010.1.am.mkhc, Zpz_sc03745.1.g00040.1.am.mk, Zpz_sc03748.1.g00020.1.sm.mk, Zpz_sc03750.1.g00010.1.es.mkhc, Zpz_sc03750.1.g00040.1.am.mk, Zpz_sc03750.1.g00050.1.am.mk, Zpz_sc03753.1.g00010.1.am.mk, Zpz_sc03786.1.g00030.1.am.mk, Zpz_sc03789.1.g00030.1.sm.mkhc, Zpz_sc03794.1.g00010.1.sm.mkhc, Zpz_sc03796.1.g00010.1.sm.mkhc, Zpz_sc03810.1.g00010.1.sm.mk, Zpz_sc03811.1.g00010.1.am.mk, Zpz_sc03819.1.g00030.1.sm.mk, Zpz_sc03823.1.g00020.1.sm.mkhc, Zpz_sc03824.1.g00050.1.am.mk, Zpz_sc03824.1.g00060.1.am.mkhc, Zpz_sc03825.1.g00020.1.am.mk, Zpz_sc03825.1.g00030.1.am.mkhc, Zpz_sc03825.1.g00040.1.sm.mkhc, Zpz_sc03830.1.g00030.1.sm.mk, Zpz_sc03832.1.g00020.1.am.mk, Zpz_sc03837.1.g00100.1.am.mk,
Zpz_sc03839.1.g00030.1.am.mk, Zpz_sc03839.1.g00040.1.sm.mkhc, Zpz_sc03840.1.g00010.1.am.mk, Zpz_sc03849.1.g00010.1.sm.mkhc, Zpz_sc03852.1.g00050.1.am.mk, Zpz_sc03854.1.g00060.1.sm.mkhc, Zpz_sc03864.1.g00040.1.am.mk, Zpz_sc03864.1.g00050.1.sm.mkhc, Zpz_sc03865.1.g00060.1.am.mk, Zpz_sc03865.1.g00070.1.am.mk, Zpz_sc03865.1.g00080.1.sm.mkhc, Zpz_sc03867.1.g00040.1.sm.mkhc, Zpz_sc03868.1.g00030.1.am.mkhc, Zpz_sc03873.1.g00050.1.sm.mkhc, Zpz_sc03881.1.g00050.1.sm.mkhc, Zpz_sc03882.1.g00050.1.sm.mkhc, Zpz_sc03882.1.g00060.1.sm.mk, Zpz_sc03884.1.g00040.1.sm.mk, Zpz_sc03885.1.g00030.1.am.mkhc, Zpz_sc03885.1.g00040.1.sm.mkhc, Zpz_sc03887.1.g00010.1.am.mk, Zpz_sc03893.1.g00010.1.am.mk, Zpz_sc03894.1.g00020.1.am.mkhc, Zpz_sc03894.1.g00030.1.am.mk, Zpz_sc03894.1.g00050.1.sm.mkhc,
Zpz_sc03897.1.g00080.1.sm.mk, Zpz_sc03897.1.g00090.1.sm.mkhc, Zpz_sc03907.1.g00010.1.sm.mkhc, Zpz_sc03909.1.g00030.1.sm.mk, Zpz_sc03910.1.g00010.1.am.mk, Zpz_sc03913.1.g00010.1.sm.mk, Zpz_sc03914.1.g00040.1.am.mk, Zpz_sc03925.1.g00020.1.am.mk, Zpz_sc03926.1.g00030.1.am.mkhc, Zpz_sc03935.1.g00030.1.sm.mk, Zpz_sc03942.1.g00030.1.am.mkhc, Zpz_sc03944.1.g00020.1.sm.mkhc, Zpz_sc03944.1.g00070.1.sm.mkhc, Zpz_sc03946.1.g00090.1.am.mk, Zpz_sc03955.1.g00010.1.am.mk, Zpz_sc03961.1.g00030.1.am.mk, Zpz_sc03961.1.g00040.1.am.mk, Zpz_sc03981.1.g00050.1.am.mk, Zpz_sc03981.1.g00060.1.sm.mk, Zpz_sc03986.1.g00020.1.am.mk, Zpz_sc03987.1.g00040.1.am.mk, Zpz_sc03987.1.g00050.1.am.mkhc, Zpz_sc03993.1.g00020.1.sm.mk, Zpz_sc03995.1.g00020.1.am.mk, Zpz_sc03995.1.g00050.1.sm.mk,
Zpz_sc03997.1.g00010.1.am.mk, Zpz_sc03998.1.g00050.1.am.mk, Zpz_sc04008.1.g00060.1.sm.mkhc, Zpz_sc04016.1.g00050.1.sm.mkhc, Zpz_sc04017.1.g00040.1.am.mk, Zpz_sc04022.1.g00030.1.am.mk, Zpz_sc04024.1.g00030.1.sm.mkhc, Zpz_sc04027.1.g00010.1.sm.mk, Zpz_sc04033.1.g00060.1.am.mk, Zpz_sc04037.1.g00040.1.sm.mk, Zpz_sc04037.1.g00050.1.sm.mkhc, Zpz_sc04041.1.g00050.1.am.mk, Zpz_sc04043.1.g00060.1.am.mk, Zpz_sc04056.1.g00020.1.sm.mkhc, Zpz_sc04056.1.g00030.1.am.mk, Zpz_sc04062.1.g00010.1.sm.mkhc, Zpz_sc04068.1.g00030.1.sm.mk, Zpz_sc04069.1.g00050.1.sm.mkhc, Zpz_sc04074.1.g00060.1.am.mk, Zpz_sc04080.1.g00080.1.sm.mk, Zpz_sc04081.1.g00040.1.sm.mk, Zpz_sc04086.1.g00010.1.am.mk, Zpz_sc04086.1.g00020.1.sm.mkhc, Zpz_sc04088.1.g00020.1.am.mk, Zpz_sc04088.1.g00040.1.sm.mk,
Zpz_sc04088.1.g00050.1.sm.mkhc, Zpz_sc04088.1.g00060.1.sm.mk, Zpz_sc04089.1.g00010.1.am.mk, Zpz_sc04093.1.g00010.1.am.mkhc, Zpz_sc04099.1.g00020.1.am.mk, Zpz_sc04102.1.g00030.1.am.mk, Zpz_sc04108.1.g00020.1.sm.mk, Zpz_sc04111.1.g00010.1.am.mkhc, Zpz_sc04119.1.g00010.1.sm.mkhc, Zpz_sc04120.1.g00020.1.sm.mkhc, Zpz_sc04131.1.g00020.1.sm.mk, Zpz_sc04136.1.g00050.1.am.mk, Zpz_sc04136.1.g00060.1.sm.mk, Zpz_sc04139.1.g00020.1.am.mk, Zpz_sc04139.1.g00030.1.am.mk, Zpz_sc04145.1.g00060.1.am.mk, Zpz_sc04145.1.g00070.1.sm.mk, Zpz_sc04151.1.g00020.1.sm.mk, Zpz_sc04158.1.g00010.1.am.mkhc, Zpz_sc04158.1.g00030.1.am.mk, Zpz_sc04158.1.g00050.1.am.mk, Zpz_sc04161.1.g00030.1.sm.mk, Zpz_sc04163.1.g00020.1.am.mk, Zpz_sc04175.1.g00020.1.sm.mkhc, Zpz_sc04176.1.g00010.1.am.mk,
Zpz_sc04176.1.g00020.1.am.mk, Zpz_sc04189.1.g00030.1.am.mkhc, Zpz_sc04189.1.g00050.1.sm.mkhc, Zpz_sc04192.1.g00030.1.am.mk, Zpz_sc04193.1.g00010.1.am.mk, Zpz_sc04193.1.g00020.1.am.mk, Zpz_sc04202.1.g00030.1.am.mk, Zpz_sc04202.1.g00040.1.am.mk, Zpz_sc04209.1.g00040.1.am.mk, Zpz_sc04210.1.g00010.1.sm.mkhc, Zpz_sc04215.1.g00040.1.am.mk, Zpz_sc04215.1.g00050.1.am.mk, Zpz_sc04221.1.g00020.1.sm.mkhc, Zpz_sc04223.1.g00050.1.sm.mk, Zpz_sc04224.1.g00070.1.es.mkhc, Zpz_sc04248.1.g00030.1.sm.mk, Zpz_sc04251.1.g00010.1.sm.mk, Zpz_sc04260.1.g00010.1.sm.mk, Zpz_sc04262.1.g00010.1.sm.mk, Zpz_sc04269.1.g00010.1.am.mk, Zpz_sc04278.1.g00050.1.sm.mk, Zpz_sc04280.1.g00070.1.sm.mk, Zpz_sc04293.1.g00010.1.am.mk, Zpz_sc04299.1.g00040.1.sm.mkhc, Zpz_sc04308.1.g00010.1.sm.mk,
Zpz_sc04311.1.g00080.1.sm.mkhc, Zpz_sc04330.1.g00030.1.sm.mkhc, Zpz_sc04330.1.g00040.1.am.mk, Zpz_sc04330.1.g00050.1.am.mk, Zpz_sc04331.1.g00020.1.sm.mkhc, Zpz_sc04340.1.g00010.1.am.mk, Zpz_sc04341.1.g00010.1.am.mk, Zpz_sc04343.1.g00030.1.am.mk, Zpz_sc04346.1.g00020.1.am.mk, Zpz_sc04352.1.g00010.1.sm.mkhc, Zpz_sc04355.1.g00040.1.am.mkhc, Zpz_sc04358.1.g00030.1.am.mk, Zpz_sc04360.1.g00020.1.sm.mkhc, Zpz_sc04364.1.g00030.1.am.mkhc, Zpz_sc04364.1.g00040.1.am.mk, Zpz_sc04370.1.g00030.1.sm.mkhc, Zpz_sc04373.1.g00010.1.sm.mkhc, Zpz_sc04388.1.g00020.1.sm.mk, Zpz_sc04388.1.g00030.1.sm.mk, Zpz_sc04399.1.g00020.1.sm.mkhc, Zpz_sc04403.1.g00020.1.am.mk, Zpz_sc04403.1.g00030.1.am.mk, Zpz_sc04414.1.g00030.1.sm.mkhc, Zpz_sc04414.1.g00040.1.sm.mk, Zpz_sc04426.1.g00030.1.am.mkhc,
Zpz_sc04439.1.g00020.1.sm.mk, Zpz_sc04447.1.g00010.1.sm.mk, Zpz_sc04450.1.g00010.1.sm.mk, Zpz_sc04474.1.g00010.1.am.mk, Zpz_sc04474.1.g00020.1.sm.mkhc, Zpz_sc04484.1.g00010.1.sm.mkhc, Zpz_sc04491.1.g00010.1.sm.mk, Zpz_sc04497.1.g00010.1.sm.mkhc, Zpz_sc04499.1.g00010.1.am.mk, Zpz_sc04501.1.g00010.1.sm.mkhc, Zpz_sc04512.1.g00040.1.am.mk, Zpz_sc04515.1.g00050.1.sm.mkhc, Zpz_sc04519.1.g00050.1.sm.mkhc, Zpz_sc04521.1.g00010.1.am.mk, Zpz_sc04526.1.g00010.1.am.mk, Zpz_sc04534.1.g00020.1.am.mkhc, Zpz_sc04541.1.g00010.1.am.mk, Zpz_sc04550.1.g00010.1.sm.mkhc, Zpz_sc04553.1.g00060.1.sm.mkhc, Zpz_sc04560.1.g00040.1.am.mk, Zpz_sc04561.1.g00020.1.sm.mkhc, Zpz_sc04566.1.g00030.1.sm.mkhc, Zpz_sc04567.1.g00050.1.sm.mk, Zpz_sc04567.1.g00060.1.am.mk, Zpz_sc04586.1.g00010.1.sm.mk,
Zpz_sc04586.1.g00030.1.am.mkhc, Zpz_sc04589.1.g00010.1.sm.mkhc, Zpz_sc04592.1.g00020.1.sm.mkhc, Zpz_sc04600.1.g00030.1.am.mk, Zpz_sc04601.1.g00010.1.sm.mkhc, Zpz_sc04603.1.g00010.1.am.mk, Zpz_sc04603.1.g00020.1.am.mk, Zpz_sc04603.1.g00030.1.am.mk, Zpz_sc04621.1.g00020.1.sm.mkhc, Zpz_sc04638.1.g00010.1.sm.mkhc, Zpz_sc04639.1.g00040.1.am.mk, Zpz_sc04639.1.g00050.1.sm.mkhc, Zpz_sc04639.1.g00060.1.am.mkhc, Zpz_sc04642.1.g00010.1.am.mk, Zpz_sc04642.1.g00020.1.sm.mk, Zpz_sc04644.1.g00030.1.sm.mk, Zpz_sc04650.1.g00020.1.am.mk, Zpz_sc04650.1.g00030.1.am.mk, Zpz_sc04654.1.g00010.1.sm.mk, Zpz_sc04668.1.g00030.1.sm.mkhc, Zpz_sc04674.1.g00030.1.sm.mkhc, Zpz_sc04679.1.g00010.1.sm.mk, Zpz_sc04679.1.g00020.1.sm.mk, Zpz_sc04681.1.g00020.1.am.mk, Zpz_sc04681.1.g00030.1.am.mk,
Zpz_sc04684.1.g00010.1.am.mk, Zpz_sc04684.1.g00020.1.sm.mkhc, Zpz_sc04689.1.g00010.1.sm.mkhc, Zpz_sc04689.1.g00030.1.sm.mk, Zpz_sc04689.1.g00040.1.am.mk, Zpz_sc04691.1.g00010.1.sm.mkhc, Zpz_sc04706.1.g00020.1.sm.mkhc, Zpz_sc04707.1.g00050.1.am.mk, Zpz_sc04718.1.g00010.1.am.mk, Zpz_sc04737.1.g00010.1.sm.mk, Zpz_sc04737.1.g00020.1.sm.mkhc, Zpz_sc04738.1.g00030.1.am.mkhc, Zpz_sc04749.1.g00030.1.sm.mkhc, Zpz_sc04755.1.g00040.1.sm.mkhc, Zpz_sc04757.1.g00020.1.am.mk, Zpz_sc04764.1.g00020.1.sm.mkhc, Zpz_sc04772.1.g00030.1.am.mk, Zpz_sc04785.1.g00010.1.sm.mkhc, Zpz_sc04806.1.g00020.1.am.mkhc, Zpz_sc04822.1.g00020.1.sm.mk, Zpz_sc04823.1.g00030.1.am.mk, Zpz_sc04828.1.g00020.1.am.mk, Zpz_sc04830.1.g00010.1.sm.mkhc, Zpz_sc04844.1.g00020.1.am.mk, Zpz_sc04849.1.g00020.1.sm.mk,
Zpz_sc04860.1.g00020.1.sm.mkhc, Zpz_sc04861.1.g00010.1.am.mkhc, Zpz_sc04886.1.g00010.1.sm.mk, Zpz_sc04897.1.g00030.1.am.mk, Zpz_sc04897.1.g00040.1.am.mk, Zpz_sc04905.1.g00050.1.am.mk, Zpz_sc04911.1.g00010.1.am.mk, Zpz_sc04949.1.g00010.1.am.mk, Zpz_sc04949.1.g00020.1.sm.mk, Zpz_sc04956.1.g00040.1.sm.mk, Zpz_sc04960.1.g00010.1.sm.mk, Zpz_sc04982.1.g00010.1.am.mk, Zpz_sc04982.1.g00020.1.sm.mk, Zpz_sc04986.1.g00020.1.am.mk, Zpz_sc05000.1.g00010.1.am.mk, Zpz_sc05000.1.g00050.1.am.mk, Zpz_sc05003.1.g00010.1.am.mk, Zpz_sc05006.1.g00020.1.am.mk, Zpz_sc05012.1.g00020.1.am.mk, Zpz_sc05022.1.g00030.1.am.mk, Zpz_sc05023.1.g00010.1.am.mk, Zpz_sc05023.1.g00020.1.am.mk, Zpz_sc05023.1.g00030.1.sm.mkhc, Zpz_sc05026.1.g00010.1.am.mk, Zpz_sc05037.1.g00030.1.sm.mk,
Zpz_sc05047.1.g00010.1.sm.mk, Zpz_sc05075.1.g00010.1.am.mk, Zpz_sc05075.1.g00020.1.am.mk, Zpz_sc05076.1.g00020.1.sm.mk, Zpz_sc05088.1.g00020.1.am.mk, Zpz_sc05096.1.g00030.1.sm.mk, Zpz_sc05099.1.g00020.1.am.mk, Zpz_sc05112.1.g00010.1.am.mk, Zpz_sc05130.1.g00020.1.am.mk, Zpz_sc05138.1.g00010.1.am.mk, Zpz_sc05145.1.g00010.1.sm.mkhc, Zpz_sc05153.1.g00010.1.am.mk, Zpz_sc05170.1.g00020.1.am.mk, Zpz_sc05178.1.g00010.1.sm.mk, Zpz_sc05178.1.g00020.1.sm.mkhc, Zpz_sc05188.1.g00010.1.am.mk, Zpz_sc05216.1.g00030.1.am.mkhc, Zpz_sc05237.1.g00010.1.sm.mkhc, Zpz_sc05263.1.g00020.1.am.mk, Zpz_sc05322.1.g00030.1.am.mk
